Organism: Glaciecola 4H-3-7YE-5 4H-3-7YE-5, genome GCA_000212335.1 (Gammaproteobacteria); 1 of 2 orthologous groups of one pathway present.

- AsnB, Asparagine synthetase B (glutamine-hydrolyzing) (COG0367; EC 6.3.5.4): Glaag_1371 (AEE22331.1, 556 aa), Glaag_2527 (AEE23469.1, 629 aa), Glaag_3209 (AEE24143.1, 632 aa), Glaag_4417 (AEE25332.1, 629 aa)
Not found in this genome: AsnA (COG2502)

Pathway or system: Asparagine biosynthesis.
